# Streptomycin biosynthesis - Methanosarcina vacuolata
KEGG pathway mvc00521
Organism: Methanosarcina vacuolata (Prokaryotes > Archaea > Methanobacteriota > Methanosarcina)
Derived from the reference map by orthology, which does not show that the pathway is active here.
Class: Metabolism > Biosynthesis of other secondary metabolites

dTDP-L-Rha biosynthesis, Glc-1P => dTDP-L-Rha (module M00793, partly present)
1. D-Glucose 1-phosphate => dTDP-glucose. dTTP + D-Glucose 1-phosphate <=> Diphosphate + dTDP-glucose (R02328, EC 2.7.7.24). Catalysed by glucose-1-phosphate thymidylyltransferase: MSVAZ_1928; UDP-N-acetylglucosamine diphosphorylase / glucose-1-phosphate thymidylyltransferase / UDP-N-acetylgalactosamine diphosphorylase / glucosamine-1-phosphate N-acetyltransferase / galactosamine-1-phosphate N-acetyltransferase: MSVAZ_1931.
2. dTDP-glucose => dTDP-4-oxo-6-deoxy-D-glucose. dTDP-glucose <=> dTDP-4-oxo-6-deoxy-D-glucose + H2O (R06513, EC 4.2.1.46). Catalysed by dTDP-glucose 4,6-dehydratase: MSVAZ_0837.
3. dTDP-4-oxo-6-deoxy-D-glucose => dTDP-4-dehydro-beta-L-rhamnose. Reaction R06514. No gene is listed for this step.
4. dTDP-4-dehydro-beta-L-rhamnose => dTDP-L-rhamnose. Reaction R02777. No gene is listed for this step.

Further reactions
- D-Glucose 1-phosphate <=> D-Glucose 6-phosphate (R08639, EC 5.4.2.2). Catalysed by phosphomannomutase / phosphoglucomutase: MSVAZ_0320.
- D-Glucose 6-phosphate <=> 1D-myo-Inositol 3-phosphate (R07324, EC 5.5.1.4). Catalysed by myo-inositol-1-phosphate synthase: MSVAZ_3472.
- 1D-myo-Inositol 3-phosphate => myo-Inositol. 1D-myo-Inositol 3-phosphate + H2O <=> myo-Inositol + Orthophosphate (R01187, EC 3.1.3.25). Catalysed by myo-inositol-1(or 4)-monophosphatase: MSVAZ_2028.
